One subsystem of Fruitfly-GEM, a genome-scale metabolic model of Drosophila melanogaster, version 2.1.0: 18 reactions and 6 genes.

1. acetyl-CoA C-acyltransferase, EC 2.3.1.16, 1.1.1.211
   3-oxo-10(R)-hydroxy-octadeca-(6E,8E,12Z)-trienoate + CoA → 8(R)-hydroxy-hexadeca-(4E,6E,10Z)-trienoate + acetyl-CoA  (mitochondria)
   Genes: Mtpα and Mtpβ and yip2
   Evidence: PMID 11356170

2. acyl-CoA oxidase (8(R)-hydroxy-hexadeca-(4E,6E,10Z)-trienoate), EC 1.3.3.6
   8(R)-hydroxy-hexadeca-(4E,6E,10Z)-trienoate + O2 → 8(R)-hydroxy-hexadeca-(2E,4E,6E,10Z)-tetraenoate + H2O2  (mitochondria)
   Genes: Acox3 or ACOX1
   Evidence: PMID 11356170

3. acetyl-CoA C-acyltransferase (3-oxo-8(S)-hydroxy-hexadeca-(6E,10Z)-dienoate), EC 2.3.1.16, 1.1.1.211
   3-oxo-8(S)-hydroxy-hexadeca-(6E,10Z)-dienoate + CoA ⇌ 6(S)-hydroxy-tetradeca-(4E,8Z)-dienoate + acetyl-CoA  (mitochondria)
   Genes: Mtpα and Mtpβ and yip2
   Evidence: PMID 11356170

4. acyl-CoA oxidase (6(S)-hydroxy-tetradeca-(4E,8Z)-dienoate), EC 1.3.3.6
   6(S)-hydroxy-tetradeca-(4E,8Z)-dienoate + O2 → 6(S)-hydroxy-tetradeca-(2E,4E,8Z)-trienoate + H2O2  (mitochondria)
   Genes: Acox3 or ACOX1
   Evidence: PMID 11356170

5. hydroxyacyl-CoA dehydrogenase trifunctional multienzyme complex, EC 4.2.1.17
   8(R)-hydroxy-hexadeca-(2E,6E,10Z)-trienoate + H2O → 3(S),8(R)-dihydroxy-(6E,10Z)-hexadecadienoate  (mitochondria)
   Genes: Mtpα
   Evidence: PMID 11356170

6. 3-hydroxyacyl-CoA dehydrogenase (3(S),8(R)-dihydroxy-(6E,10Z)-hexadecadienoate), EC 1.1.1.35, 1.1.1.211
   3(S),8(R)-dihydroxy-(6E,10Z)-hexadecadienoate + NAD+ → 3-oxo-8(R)-hydroxy-hexadeca-(6E,10Z)-dienoate + H+ + NADH  (mitochondria)
   Genes: scu and Mtpα
   Evidence: PMID 11356170

7. acetyl-CoA C-acyltransferase (3-oxo-8(R)-hydroxy-hexadeca-(6E,10Z)-dienoate), EC 2.3.1.16, 1.1.1.211
   3-oxo-8(R)-hydroxy-hexadeca-(6E,10Z)-dienoate + CoA → 6(R)-hydroxy-tetradeca-(4E,8Z)-dienoate + acetyl-CoA  (mitochondria)
   Genes: Mtpα and Mtpβ and yip2
   Evidence: PMID 11356170

8. acyl-CoA oxidase (6(R)-hydroxy-tetradeca-(4E,8Z)-dienoate), EC 1.3.3.6
   6(R)-hydroxy-tetradeca-(4E,8Z)-dienoate + O2 → 6(R)-hydroxy-tetradeca-(2E,4E,8Z)-trienoate + H2O2  (mitochondria)
   Genes: Acox3 or ACOX1
   Evidence: PMID 11356170

9. hydroxyacyl-CoA dehydrogenase trifunctional multienzyme complex, EC 4.2.1.17
   6(R)-hydroxy-tetradeca-(2E,8Z)-dienoate + H2O → 3(S),6(R)-dihydroxy-tetradec-(8Z)-enoate  (mitochondria)
   Genes: Mtpα
   Evidence: PMID 11356170

10. 3-hydroxyacyl-CoA dehydrogenase (3(S),6(R)-dihydroxy-tetradec-(8Z)-enoate), EC 1.1.1.35, 1.1.1.211
   3(S),6(R)-dihydroxy-tetradec-(8Z)-enoate + NAD+ → 3-oxo-6(R)-hydroxy-tetradec-8-cis-enoate + H+ + NADH  (mitochondria)
   Genes: scu and Mtpα
   Evidence: PMID 11356170

11. acetyl-CoA C-acyltransferase (3-oxo-6(R)-hydroxy-tetradec-8-cis-enoate), EC 2.3.1.16, 1.1.1.211
   3-oxo-6(R)-hydroxy-tetradec-8-cis-enoate + CoA → 4(R)-hydroxy-dodec-(6Z)-enoate + acetyl-CoA  (mitochondria)
   Genes: Mtpα and Mtpβ and yip2
   Evidence: PMID 11356170

12. acetyl-CoA C-acyltransferase, EC 2.3.1.16, 1.1.1.211
   3-oxo-10(S)-hydroxy-octadeca-(6E,8E,12Z)-trienoate + CoA → 8(S)-hydroxy-hexadeca-(4E,6E,10Z)-trienoate + acetyl-CoA  (mitochondria)
   Genes: Mtpα and Mtpβ and yip2
   Evidence: PMID 11356170

13. acyl-CoA oxidase (8(S)-hydroxy-hexadeca-(4E,6E,10Z)-trienoate), EC 1.3.3.6
   8(S)-hydroxy-hexadeca-(4E,6E,10Z)-trienoate + O2 → 8(S)-hydroxy-hexadeca-(2E,4E,6E,10Z)-tetraenoate + H2O2  (mitochondria)
   Genes: Acox3 or ACOX1
   Evidence: PMID 11356170

14. hydroxyacyl-CoA dehydrogenase trifunctional multienzyme complex, EC 4.2.1.17
   3(S),8(S)-dihydroxy-(6E,10Z)-hexadecadienoate ⇌ 8(S)-hydroxy-hexadeca-(2E,6E,10Z)-trienoate + H2O  (mitochondria)
   Genes: Mtpα
   Evidence: PMID 11356170

15. 3-hydroxyacyl-CoA dehydrogenase (3(S),8(S)-dihydroxy-(6E,10Z)-hexadecadienoate), EC 1.1.1.35, 1.1.1.211
   3(S),8(S)-dihydroxy-(6E,10Z)-hexadecadienoate + NAD+ ⇌ 3-oxo-8(S)-hydroxy-hexadeca-(6E,10Z)-dienoate + H+ + NADH  (mitochondria)
   Genes: scu and Mtpα
   Evidence: PMID 11356170

16. hydroxyacyl-CoA dehydrogenase trifunctional multienzyme complex, EC 4.2.1.17
   6(S)-hydroxy-tetradeca-(2E,8Z)-dienoate + H2O → 3(S),6(S)-dihydroxy-tetradec-(8Z)-enoate  (mitochondria)
   Genes: Mtpα
   Evidence: PMID 11356170

17. 3-hydroxyacyl-CoA dehydrogenase (3(S),6(S)-dihydroxy-tetradec-(8Z)-enoate), EC 1.1.1.35, 1.1.1.211
   3(S),6(S)-dihydroxy-tetradec-(8Z)-enoate + NAD+ → 3-oxo-6(S)-hydroxy-tetradec-(8Z)-enoate + H+ + NADH  (mitochondria)
   Genes: scu and Mtpα
   Evidence: PMID 11356170

18. acetyl-CoA C-acyltransferase (3-oxo-6(S)-hydroxy-tetradec-(8Z)-enoate), EC 2.3.1.16, 1.1.1.211
   3-oxo-6(S)-hydroxy-tetradec-(8Z)-enoate + CoA → 4(S)-hydroxy-dodec-(6Z)-enoate + acetyl-CoA  (mitochondria)
   Genes: Mtpα and Mtpβ and yip2
   Evidence: PMID 11356170

Genes: Mtpα, Mtpβ, yip2, Acox3, ACOX1, scu

Subsystem: Beta oxidation of poly-unsaturated fatty acids (mitochondrial)